Organism: Olea europaea
Source: MapMan bin assignment (PLAZA 5.0)

Genes assigned to this bin (3):
- Oeu032226.1
- Oeu046362.1
- Oeu063697.1

MapMan bin: RNA processing > messenger ribonucleoparticle (mRNP) export > TREX-2 mRNP trafficking complex > centrin component CEN1/2
Identifier: 16.10.2.3
Parent bin: RNA processing > messenger ribonucleoparticle (mRNP) export > TREX-2 mRNP trafficking complex
